Organism: Rattus norvegicus (translated from human by orthology)
Evidence: text mining, prediction, high-throughput screens or automatic expansion of pathway diagrams; not curated as such by hand

Text-mined or predicted regulation:
Transcription factors without a cited paper, each regulates transcription of [this gene product]: A0A8I5ZMQ8, E2f4, Ets1, Fos, Foxa1, Gata2, Gata3, Hnf4a, Mitf, Spi1, Tfap2c, Tp53 [PAZAR, DoRothEA confidence D]; A6HJ62, Atf2, Hhex, Pax6, Smad5 [ReMap, DoRothEA confidence D]; Esr1 [JASPAR, PAZAR, DoRothEA confidence C]; Taf1, Tbp [ENCODE-proximal]

Target: Rpl37a
Identifier: A0A8I5ZL35